# Pentose and glucuronate interconversions - Fusarium musae
KEGG pathway fmu00040
Organism: Fusarium musae (Eukaryotes > Fungi > Ascomycetes > Sordariomycetes)
Genes are placed on KEGG's reference pathway by orthology. The organism may not use every step.
Class: Metabolism > Carbohydrate metabolism

Galacturonate degradation, fungi, galacturonate => glycerol (module M00630, complete in this genome):
1) D-Galacturonate => L-Galactonate. L-Galactonate + NADP+ <=> D-Galacturonate + NADPH + H+ (R07676, EC 1.1.1.365, 1.1.1.-). Catalysed by D-galacturonate reductase: J7337_006831; D-galacturonate reductase: GAR1_2 (J7337_008889). Alternatively: L-Galactonate + NAD+ <=> D-Galacturonate + NADH + H+ (R10565, EC 1.1.1.-). Catalysed by D-galacturonate reductase: J7337_006831.
2) L-Galactonate => 2-Dehydro-3-deoxy-L-galactonate. L-Galactonate <=> 2-Dehydro-3-deoxy-L-galactonate + H2O (R10532, EC 4.2.1.146). Catalysed by L-galactonate dehydratase: LGD1_1 (J7337_003423), LGD1_2 (J7337_003862), J7337_007844.
3) 2-Dehydro-3-deoxy-L-galactonate => L-Glyceraldehyde. 2-Dehydro-3-deoxy-L-galactonate <=> Pyruvate + L-Glyceraldehyde (R10550, EC 4.1.2.54). Catalysed by L-threo-3-deoxy-hexylosonate aldolase: LGA1 (J7337_006830).
4) L-Glyceraldehyde => Glycerol. L-Glyceraldehyde + NADPH + H+ <=> Glycerol + NADP+ (R10563, EC 1.1.1.372). Catalysed by L-glyceraldehyde reductase: GLD1_2 (J7337_011141), GLD1_3 (J7337_011689).

Pectin degradation (module M00081, complete in this genome):
1) Pectin => Pectate. Pectin + n H2O <=> n Methanol + Pectate (R02362, EC 3.1.1.11). Catalysed by pectinesterase: J7337_013386.
2) Pectate => Digalacturonate. Pectate + H2O <=> Digalacturonate + Pectate (R02360, EC 3.2.1.15). Catalysed by polygalacturonase: PG1 (J7337_010187), J7337_011175, J7337_012889.
3) Digalacturonate => D-Galacturonate. Digalacturonate + H2O <=> 2 D-Galacturonate (R07413, EC 3.2.1.67). Catalysed by galacturan 1,4-alpha-galacturonidase: J7337_003249, J7337_004953, J7337_007689.

Glucuronate pathway (uronate pathway) (module M00014, partly present):
1) UDP-glucose <=> UDP-glucuronate. UDP-glucose + H2O + 2 NAD+ <=> UDP-glucuronate + 2 NADH + 2 H+ (R00286, EC 1.1.1.22). Catalysed by UDPglucose 6-dehydrogenase: J7337_011698.
2) UDP-glucuronate <=> beta-D-Glucuronoside. Reaction R01383. No gene is listed for this step.
3) beta-D-Glucuronoside => D-Glucuronate. H2O + beta-D-Glucuronoside <=> D-Glucuronate + Alcohol (R01478, EC 3.2.1.31). Catalysed by beta-glucuronidase: J7337_006347.
4) D-Glucuronate <=> L-Gulonate. L-Gulonate + NADP+ <=> D-Glucuronate + NADPH + H+ (R01481, EC 1.1.1.2). Catalysed by alcohol dehydrogenase (NADP+): J7337_000182, J7337_002273, J7337_006277, J7337_009281, J7337_012239.
5) L-Gulonate <=> 3-Dehydro-L-gulonate. Reaction R02640. No gene is listed for this step.
6) 3-Dehydro-L-gulonate <=> L-Xylulose. Reaction R01905. No gene is listed for this step.
7) L-Xylulose <=> Xylitol. Xylitol + NADP+ <=> L-Xylulose + NADPH + H+ (R01904, EC 1.1.1.10). Catalysed by L-xylulose reductase: LXR4 (J7337_005661), J7337_005930; L-xylulose reductase: J7337_005660, LXR3 (J7337_006772).
8) Xylitol <=> D-Xylulose. Xylitol + NAD+ <=> D-Xylulose + NADH + H+ (R01896, EC 1.1.1.14, 1.1.1.9). Catalysed by L-iditol 2-dehydrogenase: J7337_004156, J7337_008890; D-xylulose reductase: J7337_003582, J7337_011713.
9) D-Xylulose <=> D-Xylulose 5-phosphate. ATP + D-Xylulose <=> ADP + D-Xylulose 5-phosphate (R01639, EC 2.7.1.17). Catalysed by xylulokinase: J7337_009638.

Further reactions:
- D-Glucose 1-phosphate => UDP-glucose. UTP + D-Glucose 1-phosphate <=> Diphosphate + UDP-glucose (R00289, EC 2.7.7.9). Catalysed by UTP--glucose-1-phosphate uridylyltransferase: FYU1 (J7337_001018).
- Xylitol <=> D-Xylose. Xylitol + NADP+ <=> D-Xylose + NADPH + H+ (R01431, EC 1.1.1.307, 1.1.1.431). Catalysed by D-xylose reductase: XYL1_1 (J7337_000363), XYL1_2 (J7337_002765).
- D-Xylose => D-Xylonolactone. D-Xylose + NADP+ <=> D-Xylonolactone + NADPH + H+ (R01430, EC 1.1.1.179). Catalysed by D-xylose 1-dehydrogenase (NADP+, D-xylono-1,5-lactone-forming): XYD1 (J7337_001223).
- D-Xylose => Xylitol. Xylitol + NAD+ <=> D-Xylose + NADH + H+ (R09477, EC 1.1.1.307, 1.1.1.430). Catalysed by D-xylose reductase: XYL1_1, XYL1_2.
- Pectate => D-Galacturonate. Pectate + H2O <=> D-Galacturonate + Pectate (R01982, EC 3.2.1.15, 3.2.1.67). Catalysed by polygalacturonase: PG1, J7337_011175, J7337_012889; galacturan 1,4-alpha-galacturonidase: J7337_003249, J7337_004953, J7337_007689.
- Pectate => 4-(4-Deoxy-alpha-D-gluc-4-enuronosyl)-D-galacturonate. Pectate <=> 4-(4-Deoxy-alpha-D-gluc-4-enuronosyl)-D-galacturonate + Pectate (R02361, EC 4.2.2.2). Catalysed by pectate lyase: J7337_003825, J7337_007622, J7337_010856, J7337_011366, J7337_011898; pectate lyase: J7337_003539, J7337_005039, J7337_007771, J7337_011367, J7337_012602, J7337_013454.
- 2-Dehydro-3-deoxy-D-gluconate <=> (4S)-4,6-Dihydroxy-2,5-dioxohexanoate. 2-Dehydro-3-deoxy-D-gluconate + NAD+ <=> (4S)-4,6-Dihydroxy-2,5-dioxohexanoate + NADH + H+ (R01542, EC 1.1.1.127). Catalysed by 2-dehydro-3-deoxy-D-gluconate 5-dehydrogenase: J7337_008891, J7337_009020, J7337_011353.
- D-Ribulose 5-phosphate <=> D-Xylulose 5-phosphate (R01529, EC 5.1.3.1). Catalysed by ribulose-phosphate 3-epimerase: J7337_000859.
- D-Ribulose <=> D-Ribulose 5-phosphate. ATP + D-Ribulose <=> ADP + D-Ribulose 5-phosphate (R01526, EC 2.7.1.47). Catalysed by D-ribulokinase: J7337_000454.
- L-Arabitol <=> L-Xylulose. L-Arabitol + NAD+ <=> L-Xylulose + NADH + H+ (R01903, EC 1.1.1.12). Catalysed by L-arabinitol 4-dehydrogenase: LAD1 (J7337_001428), J7337_002763.

Modules complete in this genome:
- Galacturonate degradation, fungi, galacturonate => glycerol (M00630)
- Pectin degradation (M00081)
